USP43: predicted functional interactions
Reactome functional interaction network. Organism: Homo sapiens.

- USP43 has a predicted functional interaction (classifier score) with USP1 (0.96).